Organism: Chenopodium quinoa
Source: MapMan bin assignment (PLAZA 5.0)

Genes assigned to this bin (4):
- AUR62017782
- LOC110681878 (plant UBX domain-containing protein 7-like)
- AUR62010645
- LOC110702496 (plant UBX domain-containing protein 8-like)

MapMan bin: Protein homeostasis > autophagy > phagophore expansion > ATG8-binding cargo receptor activities > cargo receptor protein (PUX7/8/9/13)
Identifier: 19.3.3.1.4
Parent bin: Protein homeostasis > autophagy > phagophore expansion > ATG8-binding cargo receptor activities
